Organism: Homo sapiens
Evidence: text mining, prediction, high-throughput screens or automatic expansion of pathway diagrams; not curated as such by hand

Text-mined or predicted regulation:
- Transcription factors without a cited paper, each regulates transcription of [this gene product]: AR, CEBPA, E2F1, EGR1, ESR1, FOS, FOXA1, FOXP1, GATA2, GATA3, HNF4A, STAT1, TP53 [PAZAR, DoRothEA confidence D]; ATF4, BACH1, BCL11A, HIF1A, KLF9, MITF, NANOG, NFE2L1, PGR, POU2F2, POU5F1, TERF1, ZNF92 [ReMap, DoRothEA confidence D]; CTCF [HOCOMOCO, JASPAR, PAZAR, ReMap, DoRothEA confidence B]; PRDM14, TFAP2C [PAZAR, ReMap, DoRothEA confidence B]

Intercellular roles and location: cell surface, extracellular, intracellular, ion channel, plasma membrane, receptor, transmembrane, transporter

Target: GRIK4
Identifier: Q16099
Protein name: Glutamate receptor ionotropic, kainate 4